Bacterial secretion system - Providencia huaxiensis
KEGG pathway prq03070
Organism: Providencia huaxiensis (Prokaryotes > Bacteria > Enterobacteria > Providencia)
Genes are placed on KEGG's reference pathway by orthology. The organism may not use every step.
Class: Environmental Information Processing > Membrane transport

## Genes
* tolC (CYG50_20455): outer membrane channel protein TolC [K12340]
* CYG50_15275: EscV/YscV/HrcV family type III secretion system export apparatus protein [K03230]
* CYG50_15250: type III secretion protein [K03225]
* CYG50_05175: general secretion pathway protein GspD [K02453]
* secD (CYG50_12070): protein translocase subunit SecD [K03072]
* secF (CYG50_12065): protein translocase subunit SecF [K03074]
* secE (CYG50_14310): preprotein translocase subunit SecE [K03073]
* secG (CYG50_18180): preprotein translocase subunit SecG [K03075]
* secY (CYG50_17425): preprotein translocase subunit SecY [K03076]
* yajC (CYG50_12075): preprotein translocase subunit YajC [K03210]
* yidC (CYG50_16210): membrane protein insertase YidC [K03217]
* secA (CYG50_22630): preprotein translocase subunit SecA [K03070; EC 7.4.2.8]
* secM (CYG50_22625): secA regulator SecM [K13301]
* ftsY (CYG50_19550): signal recognition particle-docking protein FtsY [K03110]
* secB (CYG50_16565): protein-export chaperone SecB [K03071]
* CYG50_10835: signal recognition particle protein [K03106; EC 3.6.5.4]
* tatA (CYG50_13195): twin-arginine translocase TatA/TatE family subunit [K03116]
* tatB (CYG50_13190): Sec-independent protein translocase subunit TatB [K03117]
* tatC (CYG50_13185): Sec-independent protein translocase subunit TatC [K03118]
* CYG50_00160: transglycosylase SLT domain-containing protein [K03194]
* CYG50_00170: conjugal transfer protein TraD [K03198]
* CYG50_00180: hypothetical protein [K03200]
* CYG50_00195: haloacid dehalogenase [K03204]
* CYG50_00185: type IV secretion system protein [K03201]
* CYG50_00190: type IV secretion system protein [K03203]
* CYG50_00200: TrbI/VirB10 family protein [K03195]
* CYG50_00175: conjugal transfer protein [K03199; EC 7.4.2.8]
* virB11 (CYG50_00205): P-type DNA transfer ATPase VirB11 [K03196; EC 7.4.2.8]
* CYG50_00005: type IV secretory system conjugative DNA transfer family protein [K03205; EC 7.4.2.8]
